Cell cycle organisation > cytokinesis > endoplasmic reticulum (ER) reorganisation > ER body formation factor (NAIP)
Setaria italica, MapMan bin assignment (PLAZA 5.0)

Identifier: 13.4.5.4
Parent bin: Cell cycle organisation > cytokinesis > endoplasmic reticulum (ER) reorganisation

Genes assigned to this bin (4):
Seita.9G149200 Seita.3G247100 Seita.7G237100 Seita.5G331900
